A KEGG organism pathway
Organism: Candidatus Riesia sp. GBBU (Prokaryotes > Bacteria > Enterobacteria > Riesia)
Genes are placed on KEGG's reference pathway by orthology. The organism may not use every step.
Only part of this genome's gene assignments is listed here.

Reactions
L-Tyrosine <=> 3-(4-Hydroxyphenyl)pyruvate. L-Tyrosine + 2-Oxoglutarate <=> 3-(4-Hydroxyphenyl)pyruvate + L-Glutamate (R00734, EC 2.6.1.1). Catalysed by aspartate aminotransferase: AOQ88_00635.

Name of this pathway: Novobiocin biosynthesis - Candidatus Riesia sp. GBBU
KEGG pathway rig00401
Class: Metabolism > Biosynthesis of other secondary metabolites
